Carbohydrate-active enzymes of one genome, by CAZy family (locus or protein name [GenBank protein]).
Glycoside Hydrolases (GH) in 64 proteins; GlycosylTransferases (GT) in 78 proteins; Carbohydrate Esterases (CE) in 5 proteins; Carbohydrate-Binding Modules (CBM) in 10 proteins

GH1
  CKA34_18365 [ASW07674.1]
GH2
  CKA34_13470 [ASW06797.1]
  CKA34_23770 [ASW08988.1]
  CKA34_23195 [ASW08884.1]
  CKA34_32240 [ASW10587.1]
  CKA34_01080 [ASW04642.1]
GH3
  CKA34_11615 [ASW06467.1]
  CKA34_28350 [ASW09929.1]
  CKA34_03260 [ASW05006.1]
  CKA34_33105 [ASW10740.1]
  CKA34_19900 [ASW09524.1]
GH4
  CKA34_23780 [ASW09594.1]
  CKA34_32865 [ASW10955.1]
  CKA34_23805 [ASW08994.1]
GH5
  CKA34_25570 [ASW09303.1]
  CKA34_25220 [ASW09246.1]
  CKA34_04485 [ASW07987.1]
GH8
  CKA34_19670 [ASW08250.1]
GH13
  CKA34_06575 [ASW05582.1]
  CKA34_15935 [ASW07242.1]
  CKA34_28875 (TreY) [ASW10018.1]
  CKA34_26710 (TreS) [ASW09505.1]
GH15
  CKA34_32010 [ASW10546.1]
GH16
  CKA34_23695 [ASW08974.1]
  CKA34_22560 [ASW08770.1]
  CKA34_30795 [ASW10914.1]
GH20
  CKA34_26080 [ASW09633.1]
GH23
  CKA34_22300 [ASW08720.1]
  CKA34_14820 [ASW07043.1]
  CKA34_08910 [ASW05992.1]
  CKA34_14845 [ASW07048.1]
GH24
  CKA34_10780 [ASW06320.1]
GH25
  CKA34_07485 [ASW05741.1]
  CKA34_14865 [ASW07052.1]
  CKA34_10100 [ASW06201.1]
GH26
  CKA34_30930 [ASW10358.1]
GH29
  CKA34_24410 [ASW09604.1]
GH38
  CKA34_30970 [ASW10365.1]
GH42
  CKA34_29325 [ASW10092.1]
GH43+CBM91
  CKA34_13450 [ASW06793.1]
GH51
  CKA34_21135 [ASW08511.1]
GH63
  CKA34_28820 [ASW10011.1]
GH94
  CKA34_23200 [ASW08885.1]
GH102
  CKA34_02895 [ASW04945.1]
GH103
  CKA34_14870 [ASW07053.1]
  CKA34_17980 [ASW07607.1]
  CKA34_03565 [ASW07968.1]
  CKA34_02730 [ASW04915.1]
GH127
  CKA34_22275 [ASW08716.1]
GH144
  CKA34_00705 [ASW04577.1]
GH154
  CKA34_01020 [ASW04633.1]
GH172
  CKA34_31565 [ASW10466.1]
GH176
  CKA34_33355 [ASW10784.1]
GHnc
  CKA34_06465 [ASW05562.1]
  CKA34_01030 [ASW07920.1]
GHnc+GH13
  CKA34_28900 [ASW10021.1]
GT1
  CKA34_23840 [ASW09000.1]
  CKA34_23850 [ASW09002.1]
GT2
  CKA34_23685 [ASW08972.1]
  CKA34_30380 [ASW10269.1]
  CKA34_32255 [ASW10945.1]
  CKA34_30020 [ASW10210.1]
  CKA34_14095 [ASW06915.1]
  CKA34_25565 [ASW09302.1]
  CKA34_30390 [ASW10271.1]
  CKA34_14090 [ASW06914.1]
  CKA34_30915 [ASW10355.1]
  CKA34_02340 [ASW04849.1]
  CKA34_23675 [ASW08970.1]
  CKA34_19680 (BcsA) [ASW08252.1]
  CKA34_23715 [ASW08977.1]
  CKA34_23680 [ASW08971.1]
  CKA34_30375 [ASW10268.1]
  CKA34_04780 [ASW05263.1]
  CKA34_08755 [ASW05967.1]
  CKA34_23705 [ASW08975.1]
  CKA34_00735 [ASW04583.1]
GT2+GT2
  CKA34_09885 [ASW08093.1]
GT2+GT4
  CKA34_02315 [ASW04846.1]
GT4
  CKA34_23900 [ASW09011.1]
  CKA34_15970 [ASW07248.1]
  CKA34_26805 [ASW10842.1]
  CKA34_15375 [ASW08174.1]
  CKA34_14085 (fragment) [ASW06913.1]
  CKA34_31550 [ASW10463.1]
  CKA34_30870 [ASW10346.1]
  CKA34_25205 [ASW09243.1]
  CKA34_30850 [ASW10345.1]
  CKA34_20410 [ASW08378.1]
  CKA34_09720 [ASW06134.1]
  CKA34_33350 [ASW10783.1]
  CKA34_20515 [ASW08398.1]
  CKA34_30365 [ASW10266.1]
  CKA34_09705 [ASW06131.1]
  CKA34_14605 [ASW07004.1]
  CKA34_02325 (fragment) [ASW07947.1]
  CKA34_23845 [ASW09001.1]
  CKA34_20450 [ASW09539.1]
  CKA34_00730 [ASW04582.1]
GT4+GT2
  CKA34_02580 [ASW04889.1]
GT5
  CKA34_18135 [ASW07634.1]
GT8
  CKA34_17470 [ASW08214.1]
GT19
  CKA34_12000 [ASW06533.1]
GT20
  CKA34_05160 (OtsA) [ASW05330.1]
GT25
  CKA34_17390 [ASW07500.1]
  CKA34_17885 [ASW07588.1]
  CKA34_04500 [ASW07988.1]
  CKA34_27580 [ASW09791.1]
  CKA34_27585 [ASW09792.1]
GT26
  CKA34_06540 [ASW08024.1]
  CKA34_25240 [ASW09249.1]
GT28
  CKA34_14760 (MurG) [ASW07033.1]
GT30
  CKA34_07160 [ASW05683.1]
GT35
  CKA34_18120 [ASW07631.1]
GT41
  CKA34_06410 [ASW05552.1]
  CKA34_32675 [ASW10952.1]
GT51
  CKA34_10320 [ASW06240.1]
  CKA34_08555 [ASW05932.1]
  CKA34_03730 [ASW05083.1]
  CKA34_04725 (PbpC) [ASW05252.1]
  CKA34_01280 [ASW04677.1]
GT73
  CKA34_15385 [ASW07144.1]
GT83
  CKA34_30570 [ASW10299.1]
GT84+GH189+GH94
  CKA34_27945 [ASW09860.1]
GT107
  CKA34_14420 [ASW06973.1]
GT107+GT107
  CKA34_20445 [ASW08385.1]
GT119
  CKA34_14765 (FtsW) [ASW07034.1]
GT121
  CKA34_01525 [ASW04717.1]
  CKA34_02295 [ASW04842.1]
GTnc
  CKA34_15380 [ASW07143.1]
  CKA34_30855 [ASW10918.1]
  CKA34_05880 [ASW08013.1]
CE2
  CKA34_01320 (fragment) [ASW04683.1]
CE4
  CKA34_09345 [ASW06067.1]
  CKA34_16125 [ASW07274.1]
CE9
  CKA34_01160 (NagA) [ASW04657.1]
CE11
  CKA34_14715 [ASW07024.1]
CBM48+GH13
  CKA34_28870 (GlgX) [ASW10873.1]
  CKA34_28880 (TreZ) [ASW10874.1]
  CKA34_28890 [ASW10020.1]
  CKA34_18125 [ASW07632.1]
  CKA34_18145 (GlgX) [ASW07636.1]
CBM50
  CKA34_09080 [ASW08081.1]
  CKA34_17940 [ASW07599.1]
  CKA34_29525 [ASW10126.1]
CBM50+CBM50
  CKA34_11660 [ASW06475.1]

This is Rhizobium sp. 11515TR.